GMP biosynthesis via salvage pathway in Litoreibacter meonggei

Class: Purine metabolism. Proteins placed by automatic annotation (unreviewed entries).

Sub-pathway: GMP from guanine
Step 1 of 1: hypoxanthine phosphoribosyltransferase (EC 2.4.2.8); xanthine phosphoribosyltransferase (EC 2.4.2.22). Genes: gpt (BCF46_2744, A0A497VS78)
  GMP + diphosphate = guanine + 5-phospho-alpha-D-ribose 1-diphosphate [RHEA:25424]
  IMP + diphosphate = hypoxanthine + 5-phospho-alpha-D-ribose 1-diphosphate [RHEA:17973]
  XMP + diphosphate = xanthine + 5-phospho-alpha-D-ribose 1-diphosphate [RHEA:10800]
